A KEGG organism pathway
Organism: Fusarium oxysporum (Eukaryotes > Fungi > Ascomycetes > Sordariomycetes)
Projected from a reference pathway through KEGG orthologs, so not all of it need apply to this organism.

Genes:
FOXG_07880: ubiquitin-conjugating enzyme E2 R [K02207; EC 2.3.2.23]
FOXG_04169: ubiquitin-60S ribosomal protein L40 [K02927]
FOXG_12884: ubiquitin-40S ribosomal protein S27a [K02977]
FOXG_01898: S-phase kinase-associated protein 1 [K03094]
FOXG_11139: hypothetical protein [K03175; EC 2.3.2.27]
FOXG_08381: ubiquitin-activating enzyme E1 [K03178; EC 6.2.1.45]
FOXG_06323: Cullin 1 [K03347]
FOXG_07784: anaphase-promoting complex subunit 1 [K03348]
FOXG_00343: anaphase-promoting complex subunit 2 [K03349]
FOXG_09401: anaphase-promoting complex subunit 3 [K03350]
FOXG_09461: hypothetical protein [K03351]
FOXG_03612: anaphase-promoting complex subunit 5 [K03352]
FOXG_07802: anaphase-promoting complex subunit 6 [K03353]
FOXG_02042: anaphase-promoting complex subunit 8 [K03355]
FOXG_12749: anaphase-promoting complex subunit 10 [K03357]
FOXG_11225: anaphase-promoting complex subunit 11 [K03358]
FOXG_04438: F-box and leucine-rich repeat protein GRR1 [K03360]
FOXG_03818: F-box and WD-40 domain-containing protein CDC4 [K03361]
FOXG_09446: F-box and WD-40 domain-containing protein CDC4 [K03361]
FOXG_02332: hypothetical protein [K03362]
FOXG_04918: hypothetical protein [K03362]
FOXG_00978: cell division cycle 20, cofactor-APC complex [K03363]
FOXG_04228: cell division cycle 20-like protein 1, cofactor-APC complex [K03364]
FOXG_10518: RING-box protein 1 [K03868; EC 2.3.2.32]
FOXG_00698: Cullin 3 [K03869]
FOXG_00765: transcription elongation factor B, polypeptide 1 [K03872]
FOXG_02987: ubiquitin-conjugating enzyme E2 J2 [K04554; EC 2.3.2.23]
FOXG_07682: ubiquitin-conjugating enzyme E2-18 kDa [K04555; EC 2.3.2.23]
FOXG_04361: ubiquitin-conjugating enzyme (huntingtin interacting protein 2) [K04649; EC 2.3.2.23]
FOXG_04536: hypothetical protein [K04649; EC 2.3.2.23]
FOXG_20319: hypothetical protein [K04706; EC 2.3.2.-]
FOXG_22717: hypothetical protein [K04706; EC 2.3.2.-]
FOXG_11221: ubiquitin-conjugating enzyme E2 C [K06688; EC 2.3.2.23]
FOXG_12737: ubiquitin-conjugating enzyme E2-16 kDa [K06689; EC 2.3.2.23]
FOXG_03025: ubiquitin C [K08770]
FOXG_08397: STIP1 likey and U-box containing protein 1 [K09561; EC 2.3.2.27]
FOXG_02370: F-box and WD-40 domain-containing protein MET30 [K10259]
FOXG_05411: DNA excision repair protein ERCC-8 [K10570]
FOXG_08598: ubiquitin-conjugating enzyme E2 2 [K10573; EC 2.3.2.23]
FOXG_06339: ubiquitin-conjugating enzyme E2 G1 [K10575; EC 2.3.2.23]
FOXG_05930: ubiquitin-conjugating enzyme E2 H [K10576; EC 2.3.2.23]
FOXG_05489: SUMO-conjugating enzyme ubc9 [K10577]
FOXG_01429: ubiquitin-conjugating enzyme E2 J1 [K10578; EC 2.3.2.23]
FOXG_05289: NEDD8-conjugating enzyme UBC12 [K10579; EC 2.3.2.34]
FOXG_03370: ubiquitin-conjugating enzyme E2 35 [K10580; EC 2.3.2.23]
FOXG_00181: hypothetical protein [K10585; EC 2.3.2.23]
FOXG_03219: ubiquitin-protein ligase E3 C [K10589; EC 2.3.2.26]
FOXG_19156: E3 ubiquitin-protein ligase TRIP12 [K10590; EC 2.3.2.26]
FOXG_05190: E3 ubiquitin-protein ligase hulA [K10591; EC 2.3.2.26]
FOXG_00950: E3 ubiquitin-protein ligase HUWE1 [K10592; EC 2.3.2.26]
FOXG_11140: ubiquitin conjugation factor E4 B [K10597; EC 2.3.2.27]
FOXG_09501: peptidyl-prolyl cis-trans isomerase-like 2 [K10598; EC 5.2.1.8]
FOXG_10343: pre-mRNA-processing factor 19 [K10599; EC 2.3.2.27]
FOXG_04252: E3 ubiquitin-protein ligase synoviolin [K10601; EC 2.3.2.27]
FOXG_09372: hypothetical protein [K10609]
FOXG_08454: DNA damage-binding protein 1 [K10610]
FOXG_09330: ubiquitin-like 1-activating enzyme E1 A [K10684; EC 6.2.1.45]
FOXG_07736: ubiquitin-like 1-activating enzyme E1 B [K10685; EC 6.2.1.45]
FOXG_00693: ubiquitin-activating enzyme E1 C [K10686; EC 6.2.1.64]
FOXG_01947: ubiquitin-conjugating enzyme E2 W [K10688; EC 2.3.2.23, 2.3.2.25]

Name of this pathway: Ubiquitin mediated proteolysis - Fusarium oxysporum
KEGG pathway fox04120
Class: Genetic Information Processing > Folding, sorting and degradation
